Lysine biosynthesis in Lederbergia lenta NCTC4824

Genome GCF_900478165.1 (Bacilli); 9 of 12 orthologous groups present.

- MetL1, Aspartate kinase (COG0527; EC 2.7.2.4): DQN84_RS07050 (WP_066137019.1, 410 aa), DQN84_RS12660 (WP_066139520.1, 406 aa)
  L-aspartate + ATP = 4-phospho-L-aspartate + ADP
- Asd, Aspartate-semialdehyde dehydrogenase (COG0136; EC 1.2.1.11): DQN84_RS12665 (WP_066139523.1, 351 aa)
  L-aspartate 4-semialdehyde + phosphate + NADP(+) = 4-phospho-L-aspartate + NADPH + H(+)
- DapA, 4-hydroxy-tetrahydrodipicolinate synthase (COG0329; EC 4.3.3.7): DQN84_RS12655 (WP_066139517.1, 292 aa), DQN84_RS19370 (WP_066143711.1, 304 aa)
  L-aspartate 4-semialdehyde + pyruvate = (2S,4S)-4-hydroxy-2,3,4,5-tetrahydrodipicolinate + H2O + H(+)
- DapB, 4-hydroxy-tetrahydrodipicolinate reductase (COG0289; EC 1.17.1.8): DQN84_RS09505 (WP_066137830.1, 267 aa)
  (1) (S)-2,3,4,5-tetrahydrodipicolinate + NAD(+) + H2O = (2S,4S)-4-hydroxy-2,3,4,5-tetrahydrodipicolinate + NADH + H(+). (2) (S)-2,3,4,5-tetrahydrodipicolinate + NADP(+) + H2O = (2S,4S)-4-hydroxy-2,3,4,5-tetrahydrodipicolinate + NADPH + H(+)
- AbgB, N-acetyldiaminopimelate deacetylase (COG1473; EC 3.5.1.47): DQN84_RS10495 (WP_066138355.1, 395 aa), DQN84_RS14750 (WP_066140673.1, 390 aa), DQN84_RS19680 (WP_066143543.1, 377 aa), DQN84_RS20750 (WP_066144688.1, 386 aa)
  N-acetyl-(2S,6S)-2,6-diaminopimelate + H2O = (2S,6S)-2,6-diaminopimelate + acetate
- LysA, Diaminopimelate decarboxylase (COG0019; EC 4.1.1.20): DQN84_RS09020 (WP_066137645.1, 440 aa)
  meso-2,6-diaminopimelate + H(+) = L-lysine + CO2
- ARO8, 2-aminoadipate aminotransferase (COG1167; EC 2.6.1.39): DQN84_RS04010 (WP_066145043.1, 479 aa)
  L-2-aminoadipate + 2-oxoglutarate = 2-oxoadipate + L-glutamate
- Lys2b, 2-aminoadipate reductase (COG3320; EC 1.2.1.31): DQN84_RS19865 (WP_231955867.1, 1241 aa)
  (1) (S)-2-amino-6-oxohexanoate + NADP(+) + H2O = L-2-aminoadipate + NADPH + 2 H(+). (2) (S)-2-amino-6-oxohexanoate + NAD(+) + H2O = L-2-aminoadipate + NADH + 2 H(+)
- Saccharopine reductase, EC 1.5.1.10 (COG1748): DQN84_RS01670 (WP_066143334.1, 384 aa), DQN84_RS20490 (WP_066144828.1, 393 aa)
Not found in this genome: DapD (COG2171), DapF (COG0253), LysX (COG0189)
